Nucleotide metabolism > pyrimidines > de novo biosynthesis > carbamoyl phosphate synthetase heterodimer > small subunit
Quercus lobata, MapMan bin assignment (PLAZA 5.0)

Identifier: 6.2.1.1.2
Parent bin: Nucleotide metabolism > pyrimidines > de novo biosynthesis > carbamoyl phosphate synthetase heterodimer

Genes assigned to this bin (2):
- CARA (carbamoyl phosphate synthetase A)
- QL10p011683
